Pathway: Alanine, aspartate and glutamate metabolism - Saimiri boliviensis boliviensis (Bolivian squirrel monkey)
KEGG pathway sbq00250
Organism: Saimiri boliviensis boliviensis (Bolivian squirrel monkey) (Eukaryotes > Animals > Mammals > Primates)
Derived from the reference map by orthology, which does not show that the pathway is active here.
Class: Metabolism > Amino acid metabolism

GABA (gamma-Aminobutyrate) shunt (module M00027, complete in this genome)
1. L-Glutamate => 4-Aminobutanoate. L-Glutamate <=> 4-Aminobutanoate + CO2 (R00261, EC 4.1.1.15). Catalysed by glutamate decarboxylase: GAD2 (101034327), GAD1 (101053050).
2. 4-Aminobutanoate <=> Succinate semialdehyde. 4-Aminobutanoate + 2-Oxoglutarate <=> Succinate semialdehyde + L-Glutamate (R01648, EC 2.6.1.19). Catalysed by 4-aminobutyrate aminotransferase / (S)-3-amino-2-methylpropionate transaminase: ABAT (101035898).
3. Succinate semialdehyde => Succinate. Succinate semialdehyde + NAD+ + H2O <=> Succinate + NADH + H+ (R00713, EC 1.2.1.24). Catalysed by succinate-semialdehyde dehydrogenase: ALDH5A1 (101032615).

Further reactions
L-Glutamate <=> Ammonia + 2-Oxoglutarate. L-Glutamate + NAD+ + H2O <=> 2-Oxoglutarate + Ammonia + NADH + H+ (R00243, EC 1.4.1.3). Catalysed by glutamate dehydrogenase (NAD(P)+): GLUD1 (101028944), 101033096.
L-Glutamate <=> Ammonia + 2-Oxoglutarate. L-Glutamate + NADP+ + H2O <=> 2-Oxoglutarate + Ammonia + NADPH + H+ (R00248, EC 1.4.1.3). Catalysed by glutamate dehydrogenase (NAD(P)+): GLUD1, 101033096.
L-Glutamate => L-Glutamine. ATP + L-Glutamate + Ammonia <=> ADP + Orthophosphate + L-Glutamine (R00253, EC 6.3.1.2). Catalysed by glutamine synthetase: GLUL (101040323).
L-Glutamine => Ammonia + L-Glutamate. L-Glutamine + H2O <=> L-Glutamate + Ammonia (R00256, EC 3.5.1.2, 6.3.5.5). Catalysed by glutaminase: GLS2 (101036154), GLS (101044145); carbamoyl-phosphate synthase / aspartate carbamoyltransferase / dihydroorotase: CAD (101034080).
Ammonia => Carbamoyl phosphate. 2 ATP + Ammonia + CO2 + H2O <=> 2 ADP + Orthophosphate + Carbamoyl phosphate (R00149, EC 6.3.4.16). Catalysed by carbamoyl-phosphate synthase (ammonia): CPS1 (101050943).
L-Glutamine => Carbamoyl phosphate. 2 ATP + L-Glutamine + HCO3- + H2O <=> 2 ADP + Orthophosphate + L-Glutamate + Carbamoyl phosphate (R00575, EC 6.3.5.5). Catalysed by carbamoyl-phosphate synthase / aspartate carbamoyltransferase / dihydroorotase: CAD.
2-Oxoglutaramate => 2-Oxoglutarate. 2-Oxoglutaramate + H2O <=> 2-Oxoglutarate + Ammonia (R00269, EC 3.5.1.3). Catalysed by omega-amidase: NIT2 (101031660).
L-Glutamine => D-Glucosamine 6-phosphate. L-Glutamine + D-Fructose 6-phosphate <=> L-Glutamate + D-Glucosamine 6-phosphate (R00768, EC 2.6.1.16). Catalysed by glutamine---fructose-6-phosphate transaminase (isomerizing): GFPT2 (101027428), GFPT1 (101053058).
L-Glutamine => 5-Phosphoribosylamine. 5-Phosphoribosylamine + Diphosphate + L-Glutamate <=> L-Glutamine + 5-Phospho-alpha-D-ribose 1-diphosphate + H2O (R01072, EC 2.4.2.14). Catalysed by amidophosphoribosyltransferase: PPAT (101032331).
(S)-1-Pyrroline-5-carboxylate <=> L-Glutamate. (S)-1-Pyrroline-5-carboxylate + NAD+ + 2 H2O <=> L-Glutamate + NADH + H+ (R00707, EC 1.2.1.88). Catalysed by 1-pyrroline-5-carboxylate dehydrogenase: ALDH4A1 (101039944).
(S)-1-Pyrroline-5-carboxylate <=> L-Glutamate. (S)-1-Pyrroline-5-carboxylate + NADP+ + 2 H2O <=> L-Glutamate + NADPH + H+ (R00708, EC 1.2.1.88). Catalysed by 1-pyrroline-5-carboxylate dehydrogenase: ALDH4A1.
Citrate => beta-Citryl-L-glutamate. ATP + Citrate + L-Glutamate <=> ADP + Orthophosphate + beta-Citryl-L-glutamate (R10677, EC 6.3.1.17). Catalysed by beta-citrylglutamate/N-acetylaspartylglutamate synthase: RIMKLB (101033047).
L-Alanine <=> Pyruvate. L-Alanine + 2-Oxoglutarate <=> Pyruvate + L-Glutamate (R00258, EC 2.6.1.2). Catalysed by alanine transaminase: GPT (101049559), GPT2 (101051222).
L-Alanine => Pyruvate. L-Alanine + Glyoxylate <=> Pyruvate + Glycine (R00369, EC 2.6.1.44). Catalysed by alanine-glyoxylate transaminase / (R)-3-amino-2-methylpropionate-pyruvate transaminase: AGXT2 (101045858); alanine-glyoxylate transaminase / serine-glyoxylate transaminase / serine-pyruvate transaminase: AGXT (101031290).
2-Oxosuccinamate => Oxaloacetate. 2-Oxosuccinamate + H2O <=> Oxaloacetate + Ammonia (R00348, EC 3.5.1.3). Catalysed by omega-amidase: NIT2.
L-Aspartate <=> Oxaloacetate. L-Aspartate + 2-Oxoglutarate <=> Oxaloacetate + L-Glutamate (R00355, EC 2.6.1.1). Catalysed by aspartate aminotransferase, cytoplasmic: GOT1L1 (101028876), GOT1 (101048049); aspartate aminotransferase, mitochondrial: GOT2 (101040558).
L-Aspartate => Oxaloacetate. L-Aspartate + H2O + Oxygen <=> Oxaloacetate + Ammonia + Hydrogen peroxide (R00357, EC 1.4.3.2). Catalysed by L-amino-acid oxidase: IL4I1 (101036047).
D-Aspartate => Oxaloacetate. D-Aspartate + H2O + Oxygen <=> Oxaloacetate + Ammonia + Hydrogen peroxide (R00359, EC 1.4.3.1). Catalysed by D-aspartate oxidase: DDO (101047398).
L-Asparagine => L-Aspartate. L-Asparagine + H2O <=> L-Aspartate + Ammonia (R00485, EC 3.5.1.1). Catalysed by L-asparaginase / beta-aspartyl-peptidase: ASRGL1 (101034040).
L-Aspartate => N-Acetyl-L-aspartate. Acetyl-CoA + L-Aspartate <=> CoA + N-Acetyl-L-aspartate (R00487, EC 2.3.1.17). Catalysed by aspartate N-acetyltransferase: NAT8L (101052380).
N-Acetyl-L-aspartate => L-Aspartate. N-Acetyl-L-aspartate + H2O <=> Acetate + L-Aspartate (R00488, EC 3.5.1.15). Catalysed by aspartoacylase: ASPA (101037611).
L-Aspartate <=> L-Asparagine. ATP + L-Aspartate + L-Glutamine + H2O <=> AMP + Diphosphate + L-Asparagine + L-Glutamate (R00578, EC 6.3.5.4). Catalysed by asparagine synthase (glutamine-hydrolysing): ASNS (101029082).
L-Aspartate => N6-(1,2-Dicarboxyethyl)-AMP. GTP + IMP + L-Aspartate <=> GDP + Orthophosphate + N6-(1,2-Dicarboxyethyl)-AMP (R01135, EC 6.3.4.4). Catalysed by adenylosuccinate synthase: ADSSL1 (101030132), ADSS (101039622).
N6-(1,2-Dicarboxyethyl)-AMP => Fumarate. N6-(1,2-Dicarboxyethyl)-AMP <=> Fumarate + AMP (R01083, EC 4.3.2.2). Catalysed by adenylosuccinate lyase: ADSL (104652148).
L-Aspartate => N-Carbamoyl-L-aspartate. Carbamoyl phosphate + L-Aspartate <=> Orthophosphate + N-Carbamoyl-L-aspartate (R01397, EC 2.1.3.2). Catalysed by carbamoyl-phosphate synthase / aspartate carbamoyltransferase / dihydroorotase: CAD.
L-Aspartate => N-(L-Arginino)succinate. ATP + L-Citrulline + L-Aspartate <=> AMP + Diphosphate + N-(L-Arginino)succinate (R01954, EC 6.3.4.5). Catalysed by argininosuccinate synthase: ASS1 (101052830).
N-(L-Arginino)succinate => Fumarate. N-(L-Arginino)succinate <=> Fumarate + L-Arginine (R01086, EC 4.3.2.1). Catalysed by argininosuccinate lyase: 101041721, 101050575, 101050662.
N-Acetyl-L-aspartate => N-Acetylaspartylglutamate. ATP + N-Acetyl-L-aspartate + L-Glutamate <=> ADP + Orthophosphate + N-Acetylaspartylglutamate (R10678, EC 6.3.2.41, 6.3.2.42). Catalysed by beta-citrylglutamate/N-acetylaspartylglutamate synthase: RIMKLB; N-acetylaspartylglutamate/N-acetylaspartylglutamylglutamate synthase: RIMKLA (101028223).
N-Acetylaspartylglutamate => N-Acetyl-L-aspartate. N-Acetylaspartylglutamate + H2O <=> N-Acetyl-L-aspartate + L-Glutamate (R10687, EC 3.4.17.21). Catalysed by glutamate carboxypeptidase II (folate hydrolase 1): FOLH1B (101044541).
N-Acetylaspartylglutamate => N-Acetylaspartylglutamylglutamate. ATP + N-Acetylaspartylglutamate + L-Glutamate <=> ADP + Orthophosphate + N-Acetylaspartylglutamylglutamate (R10693, EC 6.3.2.42). Catalysed by N-acetylaspartylglutamate/N-acetylaspartylglutamylglutamate synthase: RIMKLA.
N-Acetylaspartylglutamylglutamate => N-Acetylaspartylglutamate. N-Acetylaspartylglutamylglutamate + H2O <=> N-Acetylaspartylglutamate + L-Glutamate (R10688, EC 3.4.17.21). Catalysed by glutamate carboxypeptidase II (folate hydrolase 1): FOLH1B.

Modules complete in this genome
GABA (gamma-Aminobutyrate) shunt (M00027)
